Protein biosynthesis > ribosome biogenesis > rRNA biosynthesis > rRNA transcription > rDNA chromatin transcription factor (NCL)
Lonicera japonica, MapMan bin assignment (PLAZA 5.0)

Identifier: 17.1.1.1.1
Parent bin: Protein biosynthesis > ribosome biogenesis > rRNA biosynthesis > rRNA transcription

Genes assigned to this bin (2):
- Lj3C850T20
- Lj6C719G16
